Organism: Cenchrus purpureus
Source: MapMan bin assignment (PLAZA 5.0)

Genes assigned to this bin (7):
GWHGAORA005651, GWHGAORA010755, GWHGAORA010783, GWHGAORA011969, GWHGAORA036919, GWHGAORA037163, GWHGAORA043087

MapMan bin: Protein modification > phosphorylation > CMGC protein kinase superfamily > CDK protein kinase families > protein kinase (CDKB)
Identifier: 18.4.3.1.2
Parent bin: Protein modification > phosphorylation > CMGC protein kinase superfamily > CDK protein kinase families
